RNA processing > pre-mRNA splicing > U12-type-intron-specific minor spliceosome > U11/U12 small nuclear ribonucleoprotein particle (snRNP) > protein factor (U11/U12-25K)
Marchantia polymorpha, MapMan bin assignment (PLAZA 5.0)

Identifier: 16.2.4.2.2
Parent bin: RNA processing > pre-mRNA splicing > U12-type-intron-specific minor spliceosome > U11/U12 small nuclear ribonucleoprotein particle (snRNP)

Genes assigned to this bin (1):
- Mapoly0095s0017
